Path2Models BMID000000141169: Folate biosynthesis
Organism: Geobacter sp. (strain M21)
17 reactions and 19 genes.
The model assigns no subsystems; reactions are grouped by the KEGG pathway of their KEGG reaction, so a group may be only a fragment of its pathway. Arrows are two-way because the pipeline did not curate directions.

1. chorismate:L-glutamine aminotransferase (MNXR30623_i), EC 2.6.1.85
   chorismate(2-) + L-glutamine zwitterion ⇌ 4-amino-4-deoxychorismate(1-) + L-glutamate  (intracellular)
   Genes: GM21_0332 or MetaCyc_GHKM_340_MONOMER or MetaCyc_GHKM_2755_MONOMER
   KEGG R01716

2. 4-amino-4-deoxychorismate pyruvate-lyase (MNXR467_i), EC 4.1.3.38
   H(+) + pyruvate + 4-aminobenzoate ⇌ 4-amino-4-deoxychorismate(1-)  (intracellular)
   Genes: GM21_0332 or MetaCyc_GHKM_710_MONOMER
   KEGG R05553

3. Tetrahydrofolyl-[Glu](n):L-glutamate gamma-ligase (ADP-forming) (MNXR36005_i), EC 6.3.2.17
   Tetrahydrofolyl-[Glu](n) + ATP + L-glutamate ⇌ Tetrahydrofolyl-[Glu](n) + ADP + phosphate  (intracellular)
   Genes: GM21_0897
   KEGG R04241

4. Tetrahydrofolate:L-glutamate gamma-ligase (ADP-forming) (MNXR55940_i), EC 6.3.2.17
   ATP + (6S)-5,6,7,8-tetrahydrofolate + L-glutamate ⇌ a tetrahydrofolate-glutamate + ADP + phosphate  (intracellular)
   Genes: GM21_0897
   KEGG R00942

5. 7,8-dihydropteroate:L-glutamate ligase (ADP-forming) (MNXR32670_i), EC 6.3.2.12, 6.3.2.17
   H(+) + dihydrofolate(2-) + ADP + phosphate ⇌ ATP + L-glutamate + 7,8-dihydropteroate  (intracellular)
   Genes: GM21_0897 or MetaCyc_GHKM_919_MONOMER
   KEGG R02237

6. 2-amino-4-hydroxy-6-hydroxymethyl-7,8-dihydropteridine-diphosphate:4-aminobenzoate 2-amino-4-hydroxydihydropteridine-6-methenyltransferase (MNXR55231_i), EC 2.5.1.15
   2-Amino-4-hydroxy-6-hydroxymethyl-7,8-dihydropteridine diphosphate + 4-aminobenzoate ⇌ diphosphate(3-) + 7,8-dihydropteroate  (intracellular)
   Genes: GM21_1596 or MetaCyc_GHKM_1628_MONOMER
   KEGG R03067

7. 2-amino-4-hydroxy-6-hydroxymethyl-7,8-dihydropteridine:4-aminobenzoate 2-amino-4-hydroxydihydropteridine-6-methenyltransferase (MNXR1587_i), EC 2.5.1.15
   H2O + 7,8-dihydropteroate ⇌ 4-aminobenzoate + 2-amino-6-(hydroxymethyl)-7,8-dihydropteridin-4-ol  (intracellular)
   Genes: GM21_1596
   KEGG R03066

8. ATP:2-amino-4-hydroxy-6-hydroxymethyl-7,8-dihydropteridine 6'-pyrophosphotransferase (MNXR55638_i), EC 2.7.6.3
   H(+) + 2-Amino-4-hydroxy-6-hydroxymethyl-7,8-dihydropteridine diphosphate + AMP ⇌ ATP + 2-amino-6-(hydroxymethyl)-7,8-dihydropteridin-4-ol  (intracellular)
   Genes: GM21_0622 or MetaCyc_GHKM_638_MONOMER
   KEGG R03503

9. 2-amino-4-hydroxy-6-(D-erythro-1,2,3-trihydroxypropyl)-7,8-dihydropteridine glycolaldehyde-lyase (MNXR1567_i), EC 4.1.2.25
   7,8-dihydroneopterin ⇌ glycolaldehyde + 2-amino-6-(hydroxymethyl)-7,8-dihydropteridin-4-ol  (intracellular)
   KEGG R03504

10. GTP 8,9-lyase (cyclic pyranopterin monophosphate-forming) (MNXR61132_i), EC 4.1.99.18
   H2O + GTP ⇌ diphosphate(3-) + cyclic pyranopterin monophosphate hydrate  (intracellular)
   Genes: GM21_1949 or GM21_1951 or GM21_2818 or GM21_2931 or GM21_2937
   KEGG R09394

11. R04638 (MNXR1717_i), EC 3.6.1.-, 3.6.1.n4
   H2O + 7,8-dihydroneopterin 3'-triphosphate(4-) ⇌ H(+) + diphosphate(3-) + 7,8-dihydroneopterin 3'-phosphate(2-)  (intracellular)
   KEGG R04638

12. R04621 (MNXR1716_i), EC 3.6.1.-
   phosphate + 7,8-dihydroneopterin ⇌ 7,8-dihydroneopterin 3'-phosphate(2-) + H2O  (intracellular)
   KEGG R04621

13. 7-carboxy-7-carbaguanine:ammonia ligase (ADP-forming) (MNXR19155_i), EC 6.3.4.20
   H(+) + H2O + 7-cyano-7-deazaguanine + ADP + phosphate ⇌ NH4(+) + ATP + 7-carboxy-7-deazaguanine  (intracellular)
   Genes: GM21_3788
   KEGG R09978

14. 5,6,7,8-tetrahydrofolate:NADP+ oxidoreductase (MNXR1561_i), EC 1.5.1.3
   H(+) + dihydrofolate(2-) + NADPH ⇌ NADP(+) + (6S)-5,6,7,8-tetrahydrofolate  (intracellular)
   Genes: MetaCyc_GHKM_1440_MONOMER
   KEGG R00939

15. 7-aminomethyl-7-carbaguanine:NADP+ oxidoreductase (MNXR8748_i), EC 1.7.1.13
   3 H(+) + 7-cyano-7-deazaguanine + 2 NADPH ⇌ 7-ammoniomethyl-7-deazaguanine + 2 NADP(+)  (intracellular)
   KEGG R07605

16. 2-amino-4-hydroxy-6-(erythro-1,2,3-trihydroxypropyl) dihydropteridine triphosphate lyase (MNXR4511_i), EC 4.2.3.12
   H(+) + triphosphate(4-) + 6-pyruvoyl-5,6,7,8-tetrahydropterin ⇌ H(+) + 7,8-dihydroneopterin 3'-triphosphate(4-)  (intracellular)
   Genes: GM21_2966 or MetaCyc_GHKM_3010_MONOMER
   KEGG R04286

17. 7,8-dihydroneopterin 3'-triphosphate acetaldehyde-lyase (6-carboxy-5,6,7,8-tetrahydropterin and triphosphate-forming) (MNXR19140_i), EC 4.1.2.50
   H(+) + H2O + 7,8-dihydroneopterin 3'-triphosphate(4-) ⇌ 2 H(+) + 6-carboxy-5,6,7,8-tetrahydropterin + triphosphate(4-) + acetaldehyde  (intracellular)
   Genes: GM21_2966
   KEGG R09959

Genes: GM21_0332, MetaCyc_GHKM_340_MONOMER, MetaCyc_GHKM_2755_MONOMER, MetaCyc_GHKM_710_MONOMER, GM21_0897, MetaCyc_GHKM_919_MONOMER, GM21_1596, MetaCyc_GHKM_1628_MONOMER, GM21_0622, MetaCyc_GHKM_638_MONOMER, GM21_2966, MetaCyc_GHKM_3010_MONOMER, GM21_1949, GM21_1951, GM21_2818, GM21_2931, GM21_2937, GM21_3788, MetaCyc_GHKM_1440_MONOMER